Pentose phosphate pathway in Carnobacterium pleistocenium FTR1
Subsystem of EMBL GEMs Carnobacterium pleistocenium FTR1, a genome-scale metabolic model of Carnobacterium pleistocenium FTR1. It holds 11 reactions and 12 genes.
The model file names no subsystems; reactions are grouped by the subsystem or pathway that their identifiers have in BiGG, VMH, KEGG or MetaCyc, so a group may be only a fragment of its pathway.

- 2-Dehydro-3-deoxy-D-gluconate 6-phosphate => Glyceraldehyde 3-phosphate + Pyruvate in the cytosol. 2-dehydro-3-deoxy-phosphogluconate aldolase (EC 4.1.2.55), encoded by WP_035052276.1.
- Glyceraldehyde 3-phosphate + Sedoheptulose 7-phosphate <=> D-Erythrose 4-phosphate + D-Fructose 6-phosphate in the cytosol. Transaldolase (EC 2.2.1.2), encoded by WP_035052388.1.
- Sedoheptulose 1,7-bisphosphate <=> Dihydroxyacetone phosphate + D-Erythrose 4-phosphate in the cytosol. Sedoheptulose 1,7-bisphosphate D-glyceraldehyde-3-phosphate-lyase (EC 4.1.2.13), encoded by WP_035051294.1.
- D-Erythrose 4-phosphate + D-Xylulose 5-phosphate <=> D-Fructose 6-phosphate + Glyceraldehyde 3-phosphate in the cytosol. Transketolase (EC 2.2.1.1), encoded by WP_035055297.1.
- Alpha-D-Ribose 5-phosphate + D-Xylulose 5-phosphate <=> Glyceraldehyde 3-phosphate + Sedoheptulose 7-phosphate in the cytosol. Transketolase (EC 2.2.1.1), encoded by WP_035055297.1.
- D-Glucose 6-phosphate + NADP+ <=> 6-phospho-D-glucono-1,5-lactone + H+ + NADPH in the cytosol. Glucose 6-phosphate dehydrogenase (EC 1.1.1.49), encoded by WP_035052528.1.
- 6-phospho-D-glucono-1,5-lactone + H2O => 6-Phospho-D-gluconate + H+ in the cytosol. 6-phosphogluconolactonase (EC 3.1.1.31), encoded by WP_035051898.1.
- 6-Phospho-D-gluconate + NADP+ => CO2 + NADPH + D-Ribulose 5-phosphate in the cytosol. Phosphogluconate dehydrogenase (EC 1.1.1.44), encoded by WP_035052285.1 or WP_035053895.1.
- D-Ribulose 5-phosphate <=> D-Xylulose 5-phosphate in the cytosol. Ribulose 5-phosphate 3-epimerase (EC 5.1.3.1), encoded by WP_035052390.1 or WP_035053294.1.
- Alpha-D-Ribose 5-phosphate <=> D-Ribulose 5-phosphate in the cytosol. Ribose-5-phosphate isomerase (EC 5.3.1.6), encoded by WP_035052386.1.
- D-Glucose 6-phosphate <=> Beta D glucose 6 phosphate in the cytosol. Glucose 6 phosphate isomerase (EC 5.3.1.9), encoded by WP_035054119.1.

Genes: WP_035052276.1, WP_035051294.1, WP_035052528.1, WP_035054119.1, WP_035052285.1, WP_035053895.1, WP_035051898.1, WP_035052390.1, WP_035053294.1, WP_035052386.1, WP_035052388.1, WP_035055297.1